One subsystem of AGORA2 Streptococcus oralis subsp tigurinus 1366, a genome-scale metabolic model of Streptococcus oralis subsp tigurinus 1366, version 2.01: 16 reactions and 13 genes.

reaction | equation | compartment | EC | gene rule | PMID
beta-D-Glucose-6-phosphateNADP+ 1-oxoreductase | beta-D-glucose 6-phosphate + Nicotinamide adenine dinucleotide phosphate ⇌ 6-phospho-D-glucono-1,5-lactone + proton + Nicotinamide adenine dinucleotide phosphate - reduced | cytosol | 1.1.1.49 | H353_RS16735 | -
6-Phosphogluconolactonase | 6-phospho-D-glucono-1,5-lactone + Water → 6-Phospho-D-gluconate + proton | cytosol | 3.1.1.31 | H353_RS15840 | -
Phosphogluconate Dehydrogenase | 6-Phospho-D-gluconate + Nicotinamide adenine dinucleotide phosphate → Carbon dioxide + Nicotinamide adenine dinucleotide phosphate - reduced + D-ribulose 5-phosphate(2-) | cytosol | 1.1.1.351, 1.1.1.44 | H353_RS11705 | -
Ribulose 5-Phosphate 3-Epimerase | D-ribulose 5-phosphate(2-) ⇌ D-xylulose 5-phosphate(2-) | cytosol | 5.1.3.1 | H353_RS17745 | -
Transketolase | alpha-D-Ribose 5-phosphate + D-xylulose 5-phosphate(2-) ⇌ Glyceraldehyde 3-phosphate + Sedoheptulose 7-phosphate | cytosol | 2.2.1.1 | H353_RS18875 | -
2-Deoxy-D-ribose-5-phosphate acetaldehyde-lyase | 2-deoxy-D-ribose 5-phosphate(2-) ⇌ Acetaldehyde + Glyceraldehyde 3-phosphate | cytosol | 4.1.2.4 | H353_RS17150 | -
Transketolase | D-Erythrose 4-phosphate + D-xylulose 5-phosphate(2-) ⇌ D-Fructose 6-phosphate + Glyceraldehyde 3-phosphate | cytosol | 2.2.1.1 | H353_RS18875 | -
ATPSedoheptulose 7-phosphate 1-phosphotransferase | ATP + Sedoheptulose 7-phosphate → ADP + proton + Sedoheptulose 1,7-bisphosphate | cytosol | 2.7.1.11 | H353_RS15595 | -
Sedoheptulose 1,7-bisphosphate D-glyceraldehyde-3-phosphate-lyase | Sedoheptulose 1,7-bisphosphate ⇌ Dihydroxyacetone phosphate + D-Erythrose 4-phosphate | cytosol | 4.1.2.13 | H353_RS10820 | -
Ribose-5-Phosphate Isomerase | alpha-D-Ribose 5-phosphate ⇌ D-ribulose 5-phosphate(2-) | cytosol | 5.3.1.6 | H353_RS15385 | -
phosphogluconate dehydrogenase, NAD-dependent | 6-Phospho-D-gluconate + Nicotinamide adenine dinucleotide → Carbon dioxide + Nicotinamide adenine dinucleotide - reduced + D-ribulose 5-phosphate(2-) | cytosol | - | H353_RS11705 | -
glucose 6-phosphate dehydrogenase | D-Glucose 6-phosphate + Nicotinamide adenine dinucleotide phosphate → 6-phospho-D-glucono-1,5-lactone + proton + Nicotinamide adenine dinucleotide phosphate - reduced | cytosol | - | H353_RS16735 | -
Phosphopentomutase | alpha-D-Ribose 1-phosphate ⇌ alpha-D-Ribose 5-phosphate | cytosol | 5.4.2.-, 5.4.2.2, 5.4.2.7 | H353_RS15390 | -
Phosphoribosylpyrophosphate Synthetase | ATP + alpha-D-Ribose 5-phosphate ⇌ AMP + proton + 5-Phospho-alpha-D-ribose 1-diphosphate | cytosol | 2.7.6.1 | H353_RS17975 or H353_RS16620 | -
Xylitol Dehydrogenase (D-Xyulose-Forming) | Nicotinamide adenine dinucleotide + xylitol ⇌ proton + Nicotinamide adenine dinucleotide - reduced + D-xylulose | cytosol | 1.1.1.9 | H353_RS15945 | -
2-Deoxy-D-Ribose 1-Phosphate 1, 5-Phosphomutase Ec:5.4.2.7 | 2-Deoxy-D-ribose 1-phosphate ⇌ 2-deoxy-D-ribose 5-phosphate(2-) | cytosol | 5.4.2.7 | H353_RS15390 | -

Subsystem: Pentose phosphate pathway